Aeromonas_bestiarum_S11_bc11_testmultiplegenomes (TheMEMOLab/SalmonMicrobialGenomeAtlas_SMGA): Peptidoglycan biosynthesis
Organism: Aeromonas bestiarum
7 reactions and 5 genes.
The model file names no subsystems; reactions are grouped by the subsystem or pathway that their identifiers have in BiGG, VMH, KEGG or MetaCyc, so a group may be only a fragment of its pathway.

1. UDP N acetylmuramoyl L alanyl D glutamyl L lysine alanyl D alanine (R_rxn03141), EC 6.3.2.10
   ATP + D-Alanyl-D-alanine + UDP-N-acetylmuramoyl-L-alanyl-gamma-D-glutamyl-L-lysine -> H+ + ADP + Phosphate + UDP-N-acetylmuramoyl-L-alanyl-gamma-D-glutamyl-L-lysyl-D-alanyl-D-alanine  (cytosol)
   Genes: Aeromonas_bestiarum_S11_bc11__testmultiplegenomes.RAST.CDS.845

2. UDPMurAcoyl L Ala D gamma Glu L Lys D Ala D Ala undecaprenyl phosphate phospho N acetylmuramoyl pentapeptide transferase (R_rxn03903), EC 2.7.8.13
   UDP-N-acetylmuramoyl-L-alanyl-gamma-D-glutamyl-L-lysyl-D-alanyl-D-alanine + Undecaprenyl phosphate <-> UMP + Undecaprenyl-diphospho-N-acetylmuramoyl-L-alanyl-gamma-D-glutamyl-L-lysyl-D-alanyl-D-alanine  (cytosol)
   Genes: Aeromonas_bestiarum_S11_bc11__testmultiplegenomes.RAST.CDS.846

3. UDP N acetyl D glucosamine N acetyl alpha D muramyloyl L Ala gamma D Glu L Lys D Ala D Ala diphosphoundecaprenol 4 beta N acetylglucosaminlytransferase (R_rxn03933), EC 2.4.1.227
   UDP-N-acetyl-D-glucosamine + Undecaprenyl-diphospho-N-acetylmuramoyl-L-alanyl-gamma-D-glutamyl-L-lysyl-D-alanyl-D-alanine <-> UDP + Undecaprenyl-diphospho-N-acetylmuramoyl-(N-acetylglucosamine)-L-alanyl-gamma-D-glutamyl-L-lysyl-D-alanyl-D-alanine  (cytosol)
   Genes: Aeromonas_bestiarum_S11_bc11__testmultiplegenomes.RAST.CDS.849

4. Undecaprenyl diphospho N acetylmuramoyl N acetylglucosamine L alanyl gamma D glutamyl L lysyl D alanyl D alanine ammonia ligase ADP forming (R_rxn03407), EC 6.3.5.-
   ATP + Ammonium + Undecaprenyl-diphospho-N-acetylmuramoyl-(N-acetylglucosamine)-L-alanyl-gamma-D-glutamyl-L-lysyl-D-alanyl-D-alanine -> H+ + ADP + Phosphate + Undecaprenyl-diphospho-N-acetylmuramoyl-(N-acetylglucosamine)-L-alanyl-D-isoglutaminyl-L-lysyl-D-alanyl-D-alanine  (cytosol)
   Genes: Aeromonas_bestiarum_S11_bc11__testmultiplegenomes.RAST.CDS.174

5. UDP N acetylmuramoyl L alanyl gamma D glutamyl meso 2 6 diaminopimeloyl D alanyl D alanine undecaprenyl phosphate phospho N acetylmuramoyl pentapeptide transferase (R_rxn03904), EC 2.7.8.13
   UDP-N-acetylmuramoyl-L-alanyl-D-glutamyl-meso-2,6-diaminopimeloyl-D-alanyl-D-alanine + Undecaprenyl phosphate <-> UMP + Undecaprenyl-diphospho-N-acetylmuramoyl-L-alanyl-D-glutamyl-meso-2,6-diaminopimeloyl-D-alanyl-D-alanine  (cytosol)
   Genes: Aeromonas_bestiarum_S11_bc11__testmultiplegenomes.RAST.CDS.846

6. UDP N acetyl D glucosamine undecaprenyl diphospho N acetylmuramoyl L alanyl gamma D glutamyl meso 2 6 diaminopimeloyl D alanyl D alanine 4 beta N acetylglucosaminlytransferase (R_rxn03408), EC 2.4.1.227
   UDP-N-acetyl-D-glucosamine + Undecaprenyl-diphospho-N-acetylmuramoyl-L-alanyl-D-glutamyl-meso-2,6-diaminopimeloyl-D-alanyl-D-alanine <-> UDP + Undecaprenyl-diphospho-N-acetylmuramoyl-(N-acetylglucosamine)-L-ala-D-glu-meso-2,6-diaminopimeloyl-D-ala-D-ala  (cytosol)
   Genes: Aeromonas_bestiarum_S11_bc11__testmultiplegenomes.RAST.CDS.849

7. undecaprenyl diphosphate phosphohydrolase (R_rxn03901), EC 3.6.1.27
   H2O + Undecaprenyl diphosphate -> 2 H+ + Phosphate + Undecaprenyl phosphate  (cytosol)
   Genes: Aeromonas_bestiarum_S11_bc11__testmultiplegenomes.RAST.CDS.585

Genes: Aeromonas_bestiarum_S11_bc11__testmultiplegenomes.RAST.CDS.845, Aeromonas_bestiarum_S11_bc11__testmultiplegenomes.RAST.CDS.174, Aeromonas_bestiarum_S11_bc11__testmultiplegenomes.RAST.CDS.849, Aeromonas_bestiarum_S11_bc11__testmultiplegenomes.RAST.CDS.585, Aeromonas_bestiarum_S11_bc11__testmultiplegenomes.RAST.CDS.846